Organism: Leptosomus discolor. Proteins placed by automatic annotation (unreviewed entries).

Sub-pathway: protein N(6)-(lipoyl)lysine from lipoate
Step 2 of 2: lipoyl amidotransferase (EC 2.3.1.200). Genes: N330_10295 (A0A091QR98)
  N(6)-[(R)-lipoyl]-L-lysyl-[glycine-cleavage complex H protein] + L-lysyl-[lipoyl-carrier protein] = L-lysyl-[glycine-cleavage complex H protein] + N(6)-[(R)-lipoyl]-L-lysyl-[lipoyl-carrier protein] [RHEA:16413]
  (R)-lipoyl-5'-AMP + L-lysyl-[lipoyl-carrier protein] = N(6)-[(R)-lipoyl]-L-lysyl-[lipoyl-carrier protein] + AMP + 2 H(+) [RHEA:20473]

Pathway: protein lipoylation via exogenous pathway (protein modification) in Leptosomus discolor.
